L-alanine degradation via dehydrogenase pathway in Catellatospora bangladeshensis

Class: Amino-acid degradation. Proteins placed by automatic annotation (unreviewed entries).

Sub-pathway: NH(3) and pyruvate from L-alanine
Step 1 of 1: alanine dehydrogenase (EC 1.4.1.1). Genes: Cba03nite_64940 (A0A8J3NNS4)
  L-alanine + NAD(+) + H2O = pyruvate + NH4(+) + NADH + H(+) [RHEA:18405]
